Organism: Dioscorea dumetorum
Source: MapMan bin assignment (PLAZA 5.0)

Genes assigned to this bin (1):
- DDU613G0331

MapMan bin: RNA processing > organelle machinery > RNA modification > C-to-U RNA editing > PPR-type RNA editing factor activities > RNA editing factor (CRR21)
Identifier: 16.11.3.3.4.44
Parent bin: RNA processing > organelle machinery > RNA modification > C-to-U RNA editing > PPR-type RNA editing factor activities
